Cellular respiration > oxidative phosphorylation > NADH dehydrogenase complex > assembly > assembly factor (NDUFAF3)
Lotus japonicus, MapMan bin assignment (MapMan store resource 543)

Identifier: 2.4.1.5.4
Parent bin: Cellular respiration > oxidative phosphorylation > NADH dehydrogenase complex > assembly

Genes assigned to this bin (1):
- lotjagi3g1v0073700
